# Shigella boydii 602068

Carbohydrate-active enzymes of this genome, by CAZy family (locus or protein name [GenBank protein]).
Taxonomy ID: 621
Lineage: cellular organisms; Bacteria; Pseudomonadati; Pseudomonadota; Gammaproteobacteria; Enterobacterales; Enterobacteriaceae; Shigella
Glycoside Hydrolases (GH) in 32 proteins; GlycosylTransferases (GT) in 38 proteins; Carbohydrate Esterases (CE) in 3 proteins; Carbohydrate-Binding Modules (CBM) in 7 proteins

GH1 (3): G5S54_11515 (fragment) [QNC53470.1]; G5S54_18985 (BglA) [QNC51090.1]; G5S54_17530 (AscB) [QNC50855.1]
GH2 (1): G5S54_18040 (EbgA) [QNC50938.1]
GH3 (2): G5S54_08180 (BglX) [QNC53002.1]; G5S54_13190 (NagZ) [QNC50160.1]
GH4 (1): G5S54_01275 (MelA) [QNC51966.1]
GH8 (1): G5S54_21150 (BcsZ) [QNC51462.1]
GH13 (3): G5S54_01995 (TreC) [QNC52079.1]; G5S54_08555 (AmyA) [QNC53052.1]; G5S54_21385 (MalS) [QNC51502.1]
GH23 (5): G5S54_02985 (SltY) [QNC52206.1]; G5S54_24050 (IpgF) [QNC53743.1]; G5S54_18645 (MltC) [QNC51028.1]; G5S54_16450 (MltF) [QNC50682.1]; G5S54_12670 (EmtA) [QNC50081.1]
GH23+CBM50+CBM50 (1): G5S54_04045 (MltD) [QNC52375.1]
GH24 (2): G5S54_07715 [QNC52925.1]; G5S54_13035 [QNC50138.1]
GH25 (1): G5S54_06490 [QNC52734.1]
GH31 (1): G5S54_22105 (YicI) [QNC51615.1]
GH37 (1): G5S54_21090 [QNC51451.1]
GH63 (1): G5S54_18205 (YgjK) (fragment) [QNC50964.1]
GH77 (1): G5S54_20600 (MalQ) [QNC51370.1]
GH102 (1): G5S54_16980 (MltA) [QNC50770.1]
GH103 (1): G5S54_17605 (MltB) [QNC50867.1]
GH186 (2): G5S54_13505 (MdoG) [QNC53617.1]; G5S54_11605 (OpgD) [QNC53481.1]
GHnc (2): G5S54_21380 [QNC51501.1]; G5S54_13250 (YceG) [QNC50170.1]
GT2 (7): G5S54_21160 (BcsA) [QNC53664.1]; G5S54_06695 (WcaA) [QNC52768.1]; G5S54_06820 [QNC52791.1]; G5S54_06715 (WcaE) [QNC52772.1]; G5S54_14955 (ArnC) [QNC50431.1]; G5S54_13500 (MdoH) [QNC50216.1]; G5S54_21630 [QNC51543.1]
GT4 (6): G5S54_23750 (CapU) [QNC53705.1]; G5S54_06825 [QNC52792.1]; G5S54_02330 (CapU) [QNC52120.1]; G5S54_06740 (WcaI) [QNC52776.1]; G5S54_06770 (WcaL) [QNC52782.1]; G5S54_21660 [QNC51549.1]
GT5 (1): G5S54_20700 (GlgA) [QNC51384.1]
GT8 (3): G5S54_21635 [QNC51544.1]; G5S54_21650 (WaaO) [QNC51547.1]; G5S54_21645 [QNC51546.1]
GT9 (3): G5S54_21615 (RfaF) [QNC51540.1]; G5S54_21665 (RfaQ) [QNC51550.1]; G5S54_21620 (RfaC) [QNC51541.1]
GT19 (1): G5S54_03895 (LpxB) [QNC52356.1]
GT26 (1): G5S54_22630 (RffM) [QNC51701.1]
GT28 (1): G5S54_03440 (MurG) [QNC52278.1]
GT30 (1): G5S54_21670 (WaaA) [QNC51551.1]
GT35 (2): G5S54_20605 (MalP) [QNC51371.1]; G5S54_20695 (GlgP) [QNC51383.1]
GT51 (4): G5S54_03730 (MrcB) [QNC52326.1]; G5S54_16235 (PbpC) [QNC50642.1]; G5S54_19415 (MtgA) [QNC51160.1]; G5S54_20495 (MrcA) [QNC51351.1]
GT56 (1): G5S54_22620 (RffT) [QNC51699.1]
GT83 (1): G5S54_14970 (ArnT) [QNC50434.1]
GT111 (1): G5S54_06805 [QNC52789.1]
GT119 (2): G5S54_03435 (FtsW) [QNC53525.1]; G5S54_05540 (MrdB) [QNC52597.1]
GT120 (1): G5S54_22625 (WzyE) [QNC51700.1]
GT121 (1): G5S54_21625 [QNC51542.1]
GTnc (1): G5S54_06705 (WcaC) [QNC52770.1]
CE8 (1): G5S54_07170 [QNC52838.1]
CE9 (1): G5S54_05735 (NagA) [QNC52624.1]
CE11 (1): G5S54_03470 (LpxC) [QNC52284.1]
CBM48+GH13 (2): G5S54_20710 (GlgX) [QNC51386.1]; G5S54_20715 (GlgB) [QNC51387.1]
CBM50 (4): G5S54_09160 (MepM) [QNC53128.1]; G5S54_17790 (KbP) [QNC50898.1]; G5S54_19150 [QNC51117.1]; G5S54_17400 (NlpD) [QNC50833.1]